A KEGG organism pathway
Organism: Brevibacillus choshinensis (Prokaryotes > Bacteria > Bacilli > Brevibacillus)
Genes are placed on KEGG's reference pathway by orthology. The organism may not use every step.
Only part of this genome's gene assignments is listed here.

[Genes]
* JNE38_09690: beta-N-acetylglucosaminidase domain-containing protein [K01197; EC 3.2.1.35]

This pathway is Lysosome - Brevibacillus choshinensis.
KEGG pathway bchs04142
Class: Cellular Processes > Transport and catabolism
